Organism: Asparagus officinalis
Source: MapMan bin assignment (PLAZA 5.0)

NADH dehydrogenase-like (NDH) complex (30):
evm.TU.AsparagusV1_07.3389.V1.1 evm.TU.AsparagusV1_08.2453.V1.1 evm.TU.AsparagusV1_02.634.V1.1 evm.TU.AsparagusV1_03.167.V1.1 evm.TU.AsparagusV1_Unassigned.140.V1.1 evm.TU.AsparagusV1_05.1793.V1.1 evm.TU.AsparagusV1_03.2800.V1.1 evm.TU.AsparagusV1_01.696.V1.1 evm.TU.AsparagusV1_06.273.V1.1 evm.TU.AsparagusV1_07.1657.V1.1 evm.TU.AsparagusV1_08.821.V1.1 evm.TU.AsparagusV1_03.950.V1.1 evm.TU.AsparagusV1_03.2802.V1.1 evm.TU.AsparagusV1_10.759.V1.1 evm.TU.AsparagusV1_08.2563.V1.1 evm.TU.AsparagusV1_04.3567.V1.1 evm.TU.AsparagusV1_07.1882.V1.1 evm.TU.AsparagusV1_07.2888.V1.1 evm.TU.AsparagusV1_01.13.V1.1 evm.TU.AsparagusV1_10.966.V1.1 evm.TU.AsparagusV1_07.281.V1.1 evm.TU.AsparagusV1_03.100.V1.1 evm.TU.AsparagusV1_09.1407.V1.1 evm.TU.AsparagusV1_07.1042.V1.1 evm.TU.AsparagusV1_05.733.V1.1
evm.TU.AsparagusV1_02.621.V1.1 evm.TU.AsparagusV1_01.581.V1.1 evm.TU.AsparagusV1_10.1772.V1.1 evm.TU.AsparagusV1_03.11.V1.1 evm.TU.AsparagusV1_01.3404.V1.1

Non-heme diiron quinol oxidase (1):
evm.TU.AsparagusV1_05.3202.V1.1

MapMan bin: Photosynthesis > photophosphorylation > chlororespiration
Identifier: 1.1.8
Parent bin: Photosynthesis > photophosphorylation
Child terms with annotated genes: Photosynthesis > photophosphorylation > chlororespiration > NADH dehydrogenase-like (NDH) complex (30); Photosynthesis > photophosphorylation > chlororespiration > non-heme diiron quinol oxidase (PTOX) (1)
